A KEGG organism pathway
Organism: Vollenhovia emeryi (Eukaryotes > Animals > Insects > Hymenoptera)
Derived from the reference map by orthology, which does not show that the pathway is active here.

## Genes
- Ef-1a-f1 (105561519): elongation factor 1-alpha [K03231]
- EF1a-F2 (105567739): elongation factor 1-alpha [K03231]
- Nmd3 (105560547): 60S ribosomal export protein NMD3 [K07562]
- Ran (105565440): GTP-binding nuclear protein Ran [K07936]
- Mgtor (105561418): nucleoprotein TPR [K09291]
- lwr (105565950): ubiquitin-conjugating enzyme E2 I [K10577]
- 105560072: E3 SUMO-protein ligase RanBP2 [K12172; EC 2.3.2.-]
- Hel25E (105559299): ATP-dependent RNA helicase UAP56/SUB2 [K12812; EC 5.6.2.7]
- Acn (105568296): apoptotic chromatin condensation inducer in the nucleus [K12875]
- tsu (105569021): RNA-binding protein 8A [K12876]
- mago (105562471): protein mago nashi [K12877]
- Hpr1 (105565637): THO complex subunit 1 [K12878]
- tho2 (105564718): THO complex subunit 2 [K12879]
- tex (105570474): THO complex subunit 3 [K12880]
- Ref1 (105563508): THO complex subunit 4 [K12881]
- Cbp80 (105562639): nuclear cap-binding protein subunit 1 [K12882]
- Cbp20 (105563164): nuclear cap-binding protein subunit 2 [K12883]
- 105557582: eukaryotic initiation factor 4A-III-like [K13025; EC 5.6.2.7]
- Pnn (105569151): pinin [K13114]
- Snup (105566255): snurportin-1 [K13151]
- thoc5 (105562862): THO complex subunit 5 [K13174]
- thoc6 (105562822): THO complex subunit 6 [K13175]
- thoc7 (105559430): THO complex subunit 7 [K13176]
- Sec13 (105557417): protein SEC13 homolog [K14004]
- 105569168: LOW QUALITY PROTEIN: nuclear RNA export factor 1-like [K14284]
- Ranbp21 (105564753): exportin-5 [K14289]
- emb (105556213): exportin-1 [K14290]
- Phax (105556167): phosphorylated adapter RNA export protein [K14291]
- Fs(2)Ket (105569224): importin subunit beta-1 [K14293]
- Pym (105564413): partner of Y14 and mago [K14294]
- Nup50 (105564625): nuclear pore complex protein Nup50 [K14295]
- 105567131: nuclear pore complex protein Nup153 [K14296]
- Nup98-96 (105558651): nuclear pore complex protein Nup98-Nup96 [K14297]
- Rae1 (105568738): mRNA export factor [K14298]
- Nup44A (105564606): nucleoporin SEH1 [K14299]
- Nup133 (105560096): nuclear pore complex protein Nup133 [K14300]
- Nup107 (105565973): nuclear pore complex protein Nup107 [K14301]
- Nup37 (105564756): nuclear pore complex protein Nup37 [K14302]
- Nup160 (105569479): nuclear pore complex protein Nup160 [K14303]
- Nup75 (105569781): nuclear pore complex protein Nup85 [K14304]
- Dhx15 (105569248): nuclear pore complex protein Nup43 [K14305]
- Nup62 (105565128): nuclear pore complex protein Nup62 [K14306]
- Nup58 (105567642): nucleoporin p58/p45 [K14307]
- Nup54 (105562475): nuclear pore complex protein Nup54 [K14308]
- 105562080: nuclear pore complex protein Nup93 [K14309]
- Nup205 (105566943): nuclear pore complex protein Nup205 [K14310]
- Nup188 (105562000): nuclear pore complex protein Nup188 [K14311]
- Nup154 (105562020): nuclear pore complex protein Nup155 [K14312]
- 105562605: nuclear pore complex protein Nup53 [K14313]
- Gp210 (105567011): nuclear pore complex protein Nup210 [K14314]
- Ndc1 (105560040): nucleoporin NDC1 [K14315]
- Nup214 (105561058): nuclear pore complex protein Nup214 [K14317]
- mbo (105564943): nuclear pore complex protein Nup88 [K14318]
- RanGAP (105562264): Ran GTPase-activating protein 1 [K14319]
- 105565525: aladin [K14320]
- btz (105561149): protein CASC3 [K14323]
- Bin1 (105561032): histone deacetylase complex subunit SAP18 [K14324]
- 105565985: RNA-binding protein with serine-rich domain 1 [K14325]
- Upf1 (105566938): regulator of nonsense transcripts 1 [K14326; EC 5.6.2.5, 5.6.2.3]
- Upf2 (105560444): regulator of nonsense transcripts 2 [K14327]
- Upf3 (105558434): regulator of nonsense transcripts 3 [K14328]
- Kap-alpha1 (105559510): importin subunit alpha-6/7 [K15042]
- Pen (105567207): importin subunit alpha-1/8 [K15043]
- Tnpo-SR (105565729): transportin-3 [K15436]
- Cse1 (105569412): exportin-2 (importin alpha re-exporter) [K18423]
- Ranbp16 (105557914): exportin-7 [K18460]
- Dbp80 (105558000): ATP-dependent RNA helicase DDX19/DBP5 [K18655; EC 5.6.2.7]
- Gle1 (105558900): nucleoporin GLE1 [K18723]
- Tnpo (105569048): transportin-1 [K18752]
- 105557517: importin-4 [K20221]
- Karybeta3 (105567732): importin-5 [K20222]
- msk (105568549): importin-7 [K20223]
- Ipo9 (105560366): importin-9 [K20224]
- Kr-h2 (105562128): Krueppel homolog 2 isoform X1 [K20724]
- Kap-alpha3 (105560876): importin subunit alpha-4/3 [K23583]
- Elys (105560273): protein ELYS [K25129]
- Impbeta11 (105560470): importin-11 [K25201]
- 105565409: exportin-4 [K25203]
- ebo (105566555): exportin-6 [K25204]

The pathway described above: Nucleocytoplasmic transport - Vollenhovia emeryi
KEGG pathway vem03013
Class: Genetic Information Processing > Translation
